Sphingolipid metabolism in Geococcyx californianus

Class: Lipid metabolism. Proteins placed by automatic annotation (unreviewed entries).

Member: sphingomyelin phosphodiesterase (EC 3.1.4.12). Genes: Smpd3 (GEOCAL_R11365, A0A7K4JDQ0)
  a sphingomyelin + H2O = phosphocholine + an N-acylsphing-4-enine + H(+) [RHEA:19253]
  an N-(acyl)-sphingosylphosphocholine + H2O = an N-acyl-sphingoid base + phosphocholine + H(+) [RHEA:45300]
  1-O-octadecyl-sn-glycero-3-phosphocholine + H2O = 1-O-octadecyl-sn-glycerol + phosphocholine + H(+) [RHEA:39923]
  a sphingosylphosphocholine + H2O = a sphingoid base + phosphocholine + H(+) [RHEA:45296]
  1-hexadecanoyl-sn-glycero-3-phosphocholine + H2O = 1-hexadecanoyl-sn-glycerol + phosphocholine + H(+) [RHEA:41119]
  N-(hexadecanoyl)-sphing-4-enine-1-phosphocholine + H2O = N-hexadecanoylsphing-4-enine + phosphocholine + H(+) [RHEA:45644]
  N-(tetracosanoyl)-sphing-4-enine-1-phosphocholine + H2O = N-tetracosanoyl-sphing-4-enine + phosphocholine + H(+) [RHEA:45324]
  N-(15Z-tetracosenoyl)sphing-4-enine-1-phosphocholine + H2O = N-(15Z-tetracosenoyl)-sphing-4-enine + phosphocholine + H(+) [RHEA:45320]
Member: ceramidase (EC 3.5.1.23). Genes: Acer2 (GEOCAL_R01202, A0A7K4IUA0), Acer1 (GEOCAL_R11480, A0A7K4J2B9), Acer3 (GEOCAL_R10412, A0A7K4JLR5)
  an N-acylsphing-4-enine + H2O = sphing-4-enine + a fatty acid [RHEA:20856]
  N-(9Z-octadecenoyl)-sphing-4-enine + H2O = sphing-4-enine + (9Z)-octadecenoate [RHEA:41299]
  an N-acylsphinganine + H2O = sphinganine + a fatty acid [RHEA:33551]
Member. Genes: Cers2_0 (GEOCAL_R03372, A0A7K4J400), Cers6 (GEOCAL_R10718, A0A7K4J513), Cers2_1 (GEOCAL_R14216, A0A7K4JAW5), Cers5 (GEOCAL_R11009, A0A7K4JH50), Cers3 (GEOCAL_R04695, A0A7K4JPF5)
  sphinganine + octadecanoyl-CoA = N-(octadecanoyl)-sphinganine + CoA + H(+) [RHEA:36547]
Member. Genes: Ugcg (GEOCAL_R07854, A0A7K4JEI3)
  UDP-alpha-D-xylose + an N-acylsphing-4-enine = a beta-D-xylosyl-(1<->1')-N-acylsphing-4-enine + UDP + H(+) [RHEA:70243]
  N-(9Z-octadecenoyl)-sphing-4-enine + UDP-alpha-D-xylose = beta-D-xylosyl-(1<->1')-N-(9Z-octadecenoyl)-sphing-4-enine + UDP + H(+) [RHEA:70247]
Other members. Genes: Sptssb_0 (GEOCAL_R09119, A0A7K4ISM7), Sptssa (GEOCAL_R06882, A0A7K4IXG7), Sptssb_1 (GEOCAL_R01926, A0A7K4JKK7)
